Organism: Secale cereale
Source: MapMan bin assignment (PLAZA 5.0)

Genes assigned to this bin (2):
- GWHGASIY031652
- GWHGASIY014558

MapMan bin: Coenzyme metabolism > tetrahydrofolate metabolism > p-aminobenzoate biosynthesis > aminodeoxychorismate lyase
Identifier: 7.5.1.2
Parent bin: Coenzyme metabolism > tetrahydrofolate metabolism > p-aminobenzoate biosynthesis
